Organism: Alloalcanivorax dieselolei B5. Proteins placed by automatic annotation (unreviewed entries).

Sub-pathway: D-ribose 5-phosphate from D-ribulose 5-phosphate (non-oxidative stage)
Step 1 of 1: ribose-5-phosphate isomerase (EC 5.3.1.6). Genes: rpiA (B5T_00272, K0C565)
  aldehydo-D-ribose 5-phosphate = D-ribulose 5-phosphate [RHEA:14657]

Sub-pathway: D-glyceraldehyde 3-phosphate and beta-D-fructose 6-phosphate from D-ribose 5-phosphate and D-xylulose 5-phosphate (non-oxidative stage)
Step 2 of 3: transaldolase (EC 2.2.1.2). Genes: talB (B5T_02461, K0CB07)
  D-sedoheptulose 7-phosphate + D-glyceraldehyde 3-phosphate = D-erythrose 4-phosphate + beta-D-fructose 6-phosphate [RHEA:17053]

Pathway: pentose phosphate pathway (carbohydrate degradation) in Alloalcanivorax dieselolei B5.
